L-lysine biosynthesis via DAP pathway in Pontibaca methylaminivorans

Class: Amino-acid biosynthesis. Proteins placed by automatic annotation (unreviewed entries).

Sub-pathway: (S)-tetrahydrodipicolinate from L-aspartate
Step 1 of 4: aspartate kinase (EC 2.7.2.4). Genes: SAMN05421849_1019 (A0A1R3WLP7)
  L-aspartate + ATP = 4-phospho-L-aspartate + ADP [RHEA:23776]
Step 2 of 4: aspartate-semialdehyde dehydrogenase (EC 1.2.1.11). Genes: asd (SAMN05421849_1943, A0A1R3X2S4)
  L-aspartate 4-semialdehyde + phosphate + NADP(+) = 4-phospho-L-aspartate + NADPH + H(+) [RHEA:24284]
Step 3 of 4: 4-hydroxy-tetrahydrodipicolinate synthase (EC 4.3.3.7). Genes: dapA (SAMN05421849_1206, A0A1R3WNY1)
  L-aspartate 4-semialdehyde + pyruvate = (2S,4S)-4-hydroxy-2,3,4,5-tetrahydrodipicolinate + H2O + H(+) [RHEA:34171]
Step 4 of 4: 4-hydroxy-tetrahydrodipicolinate reductase (EC 1.17.1.8). Genes: dapB (SAMN05421849_1890, A0A1R3WYJ0)
  (S)-2,3,4,5-tetrahydrodipicolinate + NAD(+) + H2O = (2S,4S)-4-hydroxy-2,3,4,5-tetrahydrodipicolinate + NADH + H(+) [RHEA:35323]
  (S)-2,3,4,5-tetrahydrodipicolinate + NADP(+) + H2O = (2S,4S)-4-hydroxy-2,3,4,5-tetrahydrodipicolinate + NADPH + H(+) [RHEA:35331]

Sub-pathway: DL-2,6-diaminopimelate from (S)-tetrahydrodipicolinate
Step 1 of 1: diaminopimelate dehydrogenase (EC 1.4.1.16). Genes: SAMN05421849_1994 (A0A1R3X1U9)
  meso-2,6-diaminopimelate + NADP(+) + H2O = (S)-2-amino-6-oxoheptanedioate + NH4(+) + NADPH + H(+) [RHEA:13561]

Sub-pathway: L-lysine from DL-2,6-diaminopimelate
Step 1 of 1: diaminopimelate decarboxylase (EC 4.1.1.20). Genes: lysA (SAMN05421849_0926, A0A1R3WJH2)
  meso-2,6-diaminopimelate + H(+) = L-lysine + CO2 [RHEA:15101]
